phaeogem Aureococcus anophagefferens: CDP-diacylglycerol biosynthesis II
Organism: Aureococcus anophagefferens
3 reactions and 12 genes.

1. Glycerol-3-phosphate O-acyltransferase (RXN-10462)
   an acyl-[acyl-carrier protein] + sn-glycerol 3-phosphate => a 2-lysophosphatidate + a soluble [acyl-carrier protein]  (cytosol)
   Genes: (EGB08639) or (EGB05537) or (EGB12140)

2. 1-acylglycerol-3-phosphate O-acyltransferase (1-ACYLGLYCEROL-3-P-ACYLTRANSFER-RXN)
   an acyl-[acyl-carrier protein] + a 2-lysophosphatidate => a phosphatidate + a soluble [acyl-carrier protein]  (cytosol)
   Genes: (EGB10684) or (EGB05322) or (EGB02986) or (EGB06932) or (EGB12260) or (EGB06191)

3. CDP diglyceride pyrophosphorylase (CDPDIGLYSYN-RXN)
   CTP + a phosphatidate + H+ => a CDP-diacylglycerol + diphosphate  (cytosol)
   Genes: (EGB02561) or (EGB09268) or (EGB02561 and EGB09268) or (EGB07265)